Disease: aortic valve disease 2
Species: Mus musculus
Database: Rat Genome Database disease ontology annotations
Description: A bicuspid aortic valve disease that has material basis in heterozygous mutation in the SMAD6 gene on chromosome 15q22.
Identifier: DOID:0080334
Synonyms: AOVD2; bicommissural aortic valve
Parent terms: is a autosomal dominant disease; is a bicuspid aortic valve disease
Evidence codes: ISO sequence orthology

Genes annotated directly (15):
- Col4a1 (collagen, type IV, alpha 1): ISO from ClinVar PMID:19344236
- Bmp4 (bone morphogenetic protein 4): ISO from ClinVar PMID:25741868
- Smad6 (SMAD family member 6): ISO from ClinVar PMID:16199547 | susceptibility, ISO from OMIM
- Fto (FTO alpha-ketoglutarate dependent dioxygenase): sexual dimorphism, ISO PMID:26431034
- Mmp2 (matrix metallopeptidase 2): ISO PMID:23615040
- Idua (iduronidase, alpha-L): ISO from ClinVar PMID:11735025
- Eln (elastin): ISO from ClinVar PMID:10190538
- Slc17a5 (solute carrier family 17 (anion/sugar transporter), member 5): ISO from ClinVar
- Ttn (titin): ISO from ClinVar
- Tbx5 (T-box 5): ISO from ClinVar PMID:10077612
- Dmd (dystrophin, muscular dystrophy): ISO from ClinVar PMID:25741868
- Col9a1 (collagen, type IX, alpha 1): ISO from ClinVar PMID:28492532
- Lmna (lamin A): ISO PMID:24560417
- Nkx2-5 (NK2 homeobox 5): ISO PMID:22179962; ISO PMID:25438918
- Trio (triple functional domain (PTPRF interacting)): ISO from ClinVar PMID:25741868
